Organism: Triticum aestivum
Source: MapMan bin assignment (PLAZA 5.0)

Genes assigned to this bin (8):
- LOC123053841 (protein trichome birefringence-like 10)
- LOC123105996 (protein trichome birefringence-like 10)
- LOC123189701 (protein trichome birefringence-like 11)
- LOC123180074 (protein trichome birefringence-like 10)
- LOC123111198 (protein trichome birefringence-like 11)
- LOC123041614 (protein trichome birefringence-like 11)
- LOC123187882 (protein trichome birefringence-like 10)
- LOC123180075 (protein trichome birefringence-like 10)

MapMan bin: Cell wall organisation > pectin > rhamnogalacturonan I > modification and degradation > rhamnogalacturonan-I O-acetyltransferase (TBL)
Identifier: 21.3.2.2.2
Parent bin: Cell wall organisation > pectin > rhamnogalacturonan I > modification and degradation
